Cobalamine/B12 biosynthesis in Methylocystis SC2

Genome GCF_000304315.1 (Alphaproteobacteria); 20 of 24 orthologous groups present.

- CysG, Uroporphyrinogen-III C-methyltransferase (COG0007; EC 2.1.1.107): BN69_RS01610 (WP_014889791.1, 469 aa)
  uroporphyrinogen III + 2 S-adenosyl-L-methionine = precorrin-2 + 2 S-adenosyl-L-homocysteine + H(+)
- CobF, Precorrin-2 methylase (COG2243; EC 2.1.1.130): BN69_RS15530 (WP_014892596.1, 254 aa)
  precorrin-2 + S-adenosyl-L-methionine = precorrin-3A + S-adenosyl-L-homocysteine + H(+)
- CobJ, Precorrin-3B methylase (COG1010; EC 2.1.1.131): BN69_RS15525 (WP_014892595.1, 250 aa)
  precorrin-3B + S-adenosyl-L-methionine = precorrin-4 + S-adenosyl-L-homocysteine + 3 H(+)
- CobM, Precorrin-4 methylase (COG2875; EC 2.1.1.133;EC 2.1.1.271): BN69_RS15510 (WP_014892592.1, 254 aa)
  precorrin-4 + S-adenosyl-L-methionine = precorrin-5 + S-adenosyl-L-homocysteine; Co-precorrin-4 + S-adenosyl-L-methionine = Co-precorrin-5A + S-adenosyl-L-homocysteine + H(+)
- CobK, Precorrin-6x reductase (COG2099; EC 1.3.1.54): BN69_RS14160 (WP_014892318.1, 267 aa)
  precorrin-6B + NADP(+) = precorrin-6A + NADPH + 2 H(+)
- CobL, Precorrin-6B methylase 1 (COG2241; EC 2.1.1.132): BN69_RS15520 (WP_014892594.1, 400 aa)
  precorrin-6B + 2 S-adenosyl-L-methionine = precorrin-8X + 2 S-adenosyl-L-homocysteine + CO2 + 3 H(+)
- CobL, Precorrin-6B methylase 2 (COG2242; EC 2.1.1.132): BN69_RS15520 (WP_014892594.1, 400 aa)
  precorrin-6B + 2 S-adenosyl-L-methionine = precorrin-8X + 2 S-adenosyl-L-homocysteine + CO2 + 3 H(+)
- CobH, Precorrin-8X methylmutase CbiC/CobH (COG2082; EC 5.4.99.61): BN69_RS15535 (WP_014892597.1, 210 aa)
  precorrin-8X + 3 H(+) = hydrogenobyrinate
- CobB, Cobyrinic acid a,c-diamide synthase (COG1797; EC 6.3.5.9;EC6.3.5.11): BN69_RS15505 (WP_014892591.1, 470 aa)
  hydrogenobyrinate + 2 L-glutamine + 2 ATP + 2 H2O = hydrogenobyrinate a,c-diamide + 2 L-glutamate + 2 ADP + 2 phosphate + 2 H(+); cob(II)yrinate + 2 L-glutamine + 2 ATP + 2 H2O = cob(II)yrinate a,c diamide + 2 L-glutamate + 2 ADP + 2 phosphate + 2 H(+)
- CobN, Cobalamin biosynthesis protein CobN, Mg-chelatase (COG1429; EC 6.6.1.2): BN69_RS15545 (WP_014892599.1, 1099 aa)
  hydrogenobyrinate a,c-diamide + Co(2+) + ATP + H2O = cob(II)yrinate a,c diamide + ADP + phosphate + 5 H(+)
- CobT2, Cobalamin biosynthesis cobaltochelatase CobT subunit (COG4547; EC 6.6.1.2): BN69_RS06900 (WP_014890854.1, 641 aa)
  hydrogenobyrinate a,c-diamide + Co(2+) + ATP + H2O = cob(II)yrinate a,c diamide + ADP + phosphate + 5 H(+)
- BtuR, ATP:corrinoid adenosyltransferase (COG2109; EC 2.5.1.17): BN69_RS15570 (WP_014892604.1, 209 aa)
  (1) 2 cob(II)alamin + reduced [electron-transfer flavoprotein] + 2 ATP = 2 adenosylcob(III)alamin + 2 triphosphate + oxidized [electron-transfer flavoprotein] + 3 H(+). (2) 2 cob(II)yrinate a,c diamide + reduced [electron-transfer flavoprotein] + 2 ATP = 2 adenosylcob(III)yrinate a,c-diamide + 2 triphosphate + oxidized [electron-transfer flavoprotein] + 3 H(+)
- PduO, Cob(II)alamin adenosyltransferase (COG2096; EC 2.5.1.17): BN69_RS11080 (WP_014891702.1, 174 aa), BN69_RS19210 (WP_014891700.1, 85 aa)
  (1) 2 cob(II)alamin + reduced [electron-transfer flavoprotein] + 2 ATP = 2 adenosylcob(III)alamin + 2 triphosphate + oxidized [electron-transfer flavoprotein] + 3 H(+). (2) 2 cob(II)yrinate a,c diamide + reduced [electron-transfer flavoprotein] + 2 ATP = 2 adenosylcob(III)yrinate a,c-diamide + 2 triphosphate + oxidized [electron-transfer flavoprotein] + 3 H(+)
- CobQ, Cobyric acid synthase (COG1492; EC 6.3.5.10): BN69_RS14165 (WP_041926983.1, 485 aa)
  adenosylcob(III)yrinate a,c-diamide + 4 L-glutamine + 4 ATP + 4 H2O = adenosylcob(III)yrate + 4 L-glutamate + 4 ADP + 4 phosphate + 4 H(+)
- CbiB, Cobalamin biosynthesis protein CobD/CbiB (COG1270; EC 6.3.1.10): BN69_RS14890 (WP_014892465.1, 320 aa)
  (1) (R)-1-aminopropan-2-yl phosphate + adenosylcob(III)yrate + ATP = adenosylcob(III)inamide phosphate + ADP + phosphate + H(+). (2) (R)-1-aminopropan-2-ol + adenosylcob(III)yrate + ATP = adenosylcob(III)inamide + ADP + phosphate + H(+)
- CobU, Adenosyl cobinamide kinase/adenosyl cobinamide phosphate guanylyltransferase (COG2087; EC 2.7.7.62;EC 2.7.1.156): BN69_RS14905 (WP_014892468.1, 176 aa)
  adenosylcob(III)inamide phosphate + GTP + H(+) = adenosylcob(III)inamide-GDP + diphosphate; (1) adenosylcob(III)inamide + GTP = adenosylcob(III)inamide phosphate + GDP + H(+). (2) adenosylcob(III)inamide + ATP = adenosylcob(III)inamide phosphate + ADP + H(+)
- CobS, Cobalamin synthase CobS (adenosylcobinamide-GDP ribazoletransferase) (COG0368; EC 2.7.8.26): BN69_RS17250 (WP_014892936.1, 255 aa)
  (1) alpha-ribazole + adenosylcob(III)inamide-GDP = adenosylcob(III)alamin + GMP + H(+). (2) alpha-ribazole 5'-phosphate + adenosylcob(III)inamide-GDP = adenosylcob(III)alamin 5'-phosphate + GMP + H(+)
- CbiG, Cobalt-precorrin 5A hydrolase (COG2073; EC 3.7.1.12): BN69_RS15515 (WP_051013329.1, 138 aa)
  Co-precorrin-5A + H2O = Co-precorrin-5B + acetaldehyde + H(+)
- CbiD, Cobalt-precorrin-5B methyltransferase (COG1903; EC 2.1.1.195): BN69_RS14900 (WP_014892467.1, 369 aa)
  Co-precorrin-5B + S-adenosyl-L-methionine = Co-precorrin-6A + S-adenosyl-L-homocysteine
- CobT, NaMN:DMB phosphoribosyltransferase (COG2038; EC 2.4.2.21): BN69_RS02890 (WP_014890045.1, 340 aa)
  5,6-dimethylbenzimidazole + nicotinate beta-D-ribonucleotide = alpha-ribazole 5'-phosphate + nicotinate + H(+)
Not found in this genome: CobY (COG2266), CbiK (COG4822), SirB (COG2138), CbiZ (COG1865)
